Organism: Oryza sativa ssp. japonica
Source: MapMan bin assignment (PLAZA 5.0)

Component (3):
LOC4328717 LOC4341387 LOC4345332

Key scaffold component (1):
- LOC4326133 (paired amphipathic helix protein Sin3-like 3)

Associated component SAP18 (1):
LOC4328127

Associated component SAP30 (3):
LOC4331195 LOC4335053 LOC4348437

Associated component HDC1/Rxt3 (1):
LOC4343221

MapMan bin: Chromatin organisation > post-translational histone modification > histone deacetylation > HD1 histone deacetylase family > class-I histone deacetylase activities > SNL-HDA19 histone deacetylase complex
Identifier: 12.3.2.1.1.2
Parent bin: Chromatin organisation > post-translational histone modification > histone deacetylation > HD1 histone deacetylase family > class-I histone deacetylase activities
Child terms with annotated genes: Chromatin organisation > post-translational histone modification > histone deacetylation > HD1 histone deacetylase family > class-I histone deacetylase activities > SNL-HDA19 histone deacetylase complex > deacetylase component HDA19 (3); Chromatin organisation > post-translational histone modification > histone deacetylation > HD1 histone deacetylase family > class-I histone deacetylase activities > SNL-HDA19 histone deacetylase complex > key scaffold component SNL (1); Chromatin organisation > post-translational histone modification > histone deacetylation > HD1 histone deacetylase family > class-I histone deacetylase activities > SNL-HDA19 histone deacetylase complex > associated component SAP18 (1); Chromatin organisation > post-translational histone modification > histone deacetylation > HD1 histone deacetylase family > class-I histone deacetylase activities > SNL-HDA19 histone deacetylase complex > associated component SAP30 (3); Chromatin organisation > post-translational histone modification > histone deacetylation > HD1 histone deacetylase family > class-I histone deacetylase activities > SNL-HDA19 histone deacetylase complex > associated component HDC1/Rxt3 (1)
